Glycogen biosynthesis in Desulforamulus putei DSM 12395

Class: Glycan biosynthesis. Proteins placed by automatic annotation (unreviewed entries).

Member: glucose-1-phosphate adenylyltransferase (EC 2.7.7.27). Genes: glgC (SAMN02745133_00068, A0A1M4SCK2)
  alpha-D-glucose 1-phosphate + ATP + H(+) = ADP-alpha-D-glucose + diphosphate [RHEA:12120]
Member: starch synthase (EC 2.4.1.21). Genes: glgA (SAMN02745133_00070, A0A1M4SCQ4)
  [(1->4)-alpha-D-glucosyl](n) + ADP-alpha-D-glucose = [(1->4)-alpha-D-glucosyl](n+1) + ADP + H(+) [RHEA:18189]
Other members. Genes: glgB (SAMN02745133_00067, A0A1M4SCH8)
